Organism: Populus trichocarpa
Source: PoplarCyc Gramene table (computationally predicted pathway/genome database)

Reaction steps:
1. (S)-2,3-dihydrodipicolinate + NAD(P)H + H+ => (S)-2,3,4,5-tetrahydrodipicolinate + NAD(P)+ (EC 1.3.1.26)
   enzyme: dihydrodipicolinate reductase, encoded by GDPS-47077, GDPS-52192, GDPS-50114, GDPS-52010
2. (S)-2,3,4,5-tetrahydrodipicolinate + L-glutamate + H2O + H+ <=> L,L-diaminopimelate + 2-oxoglutarate (EC 2.6.1.83)
   enzyme: LL-diaminopimelate aminotransferase, encoded by GDPS-49842, GDPS-53182, GDPS-53804, GDPS-53899
3. L,L-diaminopimelate => meso-diaminopimelate (EC 5.1.1.7)
   enzyme: diaminopimelate epimerase, encoded by GDPS-47114, GDPS-46526, GDPS-47116
4. meso-diaminopimelate + H+ => L-lysine + CO2 (EC 4.1.1.20)
   enzyme: diaminopimelate decarboxylase, encoded by GDPS-45520, GDPS-50269
5. L-aspartate + ATP => L-aspartyl-4-phosphate + ADP (EC 2.7.2.4)
   enzyme: aspartate kinase, encoded by GDPS-47529, GDPS-47201, GDPS-45490, GDPS-48411
6. L-aspartyl-4-phosphate + NADPH + H+ <=> L-aspartate 4-semialdehyde + phosphate + NADP+ (EC 1.2.1.11)
   enzyme: aspartate-semialdehyde dehydrogenase, encoded by GDPS-46739, GDPS-53505, GDPS-49930
7. pyruvate + L-aspartate 4-semialdehyde => (2S,4S)-4-hydroxy-2,3,4,5-tetrahydrodipicolinate + H2O + H+ (EC 4.3.3.7)
   enzyme: dihydropicolinate synthase, encoded by G4FS-7
   enzyme: dihydrodipicolinate synthase, encoded by GDPS-50707, GDPS-47361

Genes (23): GDPS-47077, GDPS-52192, GDPS-50114, GDPS-52010, GDPS-49842, GDPS-53182, GDPS-53804, GDPS-53899, GDPS-47114, GDPS-46526, GDPS-47116, GDPS-45520, GDPS-50269, GDPS-47529, GDPS-47201, GDPS-45490, GDPS-48411, GDPS-46739, GDPS-53505, GDPS-49930, G4FS-7, GDPS-50707, GDPS-47361

Pathway name: lysine biosynthesis VI

Identifier: PWY-5097
Pathway class: L-lysine Biosynthesis
Evidence in the reference record: computational

Summary (from the reference record of this pathway):
Lysine biosynthesis in plants was thought to be identical to the prokaryotic DAP (diaminopimelate) pathway that uses N-succinylated intermediates [PMID 15652176] (See L-lysine biosynthesis I in MetaCyc). However the Arabidopsis genome does not contain a tetrahydrodipicolinate succinylase homolog catalyzing reaction EC 2.3.1.117. Further more, the Arabidopsis homologs of N-succinyldiaminopimelate-aminotransferase and N-succinyl-L-diaminopimelate desuccinylase, catalyzing the consequent steps 2.6.1.17 and 3.5.1.18, respectively, are not likely to function in lysine biosynthesis[PMID 15652176]. It suggested that plants may synthesize lysine via an enzyme that by pass the three reactions by directly converting tetrahydrodipicolinate to L,L-diaminopimelate. An recent article by Hudson and colleagues [PMID 16361515] indeed demonstrated that Arabidopsis has an functional L,L-diaminopimelate aminotransferase that fulfills the catalytic activity. In addition, this enzymatic activity was detected in several other plant species including soybean, spinach, and moss (P. patens) [PMID 16361515]. The Arabidopsis enzyme catalyzes a reversible reaction. Although the forward reaction towards lysine biosynthesis is unfavorable, the enzyme was shown to be involved in lysine biosynthesis under physiological conditions by functional complementation of the E.coli lysine biosynthesis double mutant of dapD and dapE. The first committed enzyme of lysine biosynthesis, dihydrodipicolinate synthase, is feedback regulated by lysine[PMID 8000011]. Its catalyzed reaction is the rate-limiting step for lysine biosynthesis. L,L-diaminopimelate aminotransferase may impose another regulation point of lysine biosynthesis. Using maize cultured embryo cells, it was shown that the overall rate of lysine synthesis is in the same range of the forward reaction catalyzed by L,L-diaminopimelate aminotransferase [PMID 16361515]. Lysine biosynthesis occurs within chloroplasts. No evidence exists for extra plastidic location of the pathway [PMID 15652176]. General Background Several pathways have been recognized in bacteria, most algae, fungi and higher plants for the biosynthesis of lysine. They are divided into two groups - the diaminopimelate (DAP) pathways, and the L-2-aminoadipate (AAA) pathways. In the pathways that belong to the DAP group, lysine is produced from aspartate (along with methionine, threonine and isoleucine). All of these pathways share the upper segments, which include the four steps required for conversion of L-aspartate to (S)-2,3,4,5-tetrahydrodipicolinate. They also share the last step, which is the conversion of the intermediate meso-diaminopimelate (D,L-DAP, or meso-DAP) to lysine. However, these pathways differ in the routes leading from (S)-2,3,4,5-tetrahydrodipicolinate to meso-diaminopimelate. The four variations include: (I) the succinylase variant (see L-lysine biosynthesis I), which involves succinylated intermediates. In this route (S)-2,3,4,5-tetrahydrodipicolinate is coverted to meso-diaminopimelate in four enzymatic steps. (II) the acetylase variant (see L-lysine biosynthesis II), which involves acetylated intermediates. This route also involves four enzymatic steps for the conversion of (S)-2,3,4,5-tetrahydrodipicolinate to meso-diaminopimelate. (III) the dehydrogenase variant (see L-lysine biosynthesis III), in which (S)-2,3,4,5-tetrahydrodipicolinate is converted to meso-diaminopimelate in a single enzymatic step. (IV) the diaminopimelate-aminotransferase variant (see lysine biosynthesis VI), in which (S)-2,3,4,5-tetrahydrodipicolinate is converted to meso-diaminopimelate in two steps. (VI) the L,L-diaminopimelate aminotransferase variant (this pathway), in which (S)-2,3,4,5-tetrahydrodipicolinate is converted to L,L-diaminopimelate in a single step. In addition to lysine, the pathways in this group also produce meso-DAP, which is an important metabolite on its own (for example, as a constituent of bacterial cell wall peptidoglycan). The two other pathways belong to the L-2-aminoadipate group. They are found in organisms that have no requirement for meso-DAP, as it is not a component of their cell walls. These pathways also share the first segments, leading to the synthesis of the intermediate α-aminoadipate. However, in yeast and fungi, as well as Euglena, the pathway continues with the key enzyme α-aminoadipate reductase, leading to the intermediate saccharopine (see L-lysine biosynthesis IV), while in prokaryotes the pathway continues in a path similar to bacterial arginine biosynthesis (see L-lysine biosynthesis V). Most of the bacteria which have been investigated in detail appear to utilize only one of these pathways [PMID 1906065]. A few exceptions include Paenibacillus macerans, in which variants (II) and (III) seem to coexist, and Corynebacterium glutamicum, in which variant (I) and (III) coexist [PMID 1906065]. Lysine is one of the 10 essential amino acids that mammals are unable to synthesize, and must therefore acquire in their diets.
